Organism: Rhodobacter sphaeroides 2.4.1
Source: GCF_000012905Cyc 28.1 (computationally predicted pathway/genome database)

Steps:
1. L-serine + a tetrahydrofolate <=> glycine + a 5,10-methylenetetrahydrofolate + H2O (EC 2.1.2.1)
   enzyme: serine hydroxymethyltransferase protein, encoded by SHMT (RSP_0823)

Genes (1): SHMT

This is the pathway glycine biosynthesis I

Identifier: GLYSYN-PWY
Pathway class: Glycine Biosynthesis
Part of: superpathway of L-serine and glycine biosynthesis I
Linked pathways: L-serine -> L-serine biosynthesis I
Evidence: computational
